A KEGG organism pathway
Organism: Nakaseomyces glabratus (Eukaryotes > Fungi > Ascomycetes > Saccharomycetes)
The steps and any description are KEGG's general ones. This genome's genes are matched to them by orthology.

[Reactions]
2-Aminoethylphosphonate => CMP-2-aminoethylphosphonate. CTP + 2-Aminoethylphosphonate <=> Diphosphate + CMP-2-aminoethylphosphonate (R04247, EC 2.7.7.14). Catalysed by ethanolamine-phosphate cytidylyltransferase: GVI51_F08283 (2887575).
CMP-2-aminoethylphosphonate => Diacylglyceryl-2-aminoethylphosphonate. CMP-2-aminoethylphosphonate + 1,2-Diacyl-sn-glycerol <=> CMP + Diacylglyceryl-2-aminoethylphosphonate (R04920, EC 2.7.8.1). Catalysed by ethanolaminephosphotransferase: GVI51_L13013 (2890587).
N-Trimethyl-2-aminoethylphosphonate => CMP-N-trimethyl-2-aminoethylphosphonate. CTP + N-Trimethyl-2-aminoethylphosphonate <=> Diphosphate + CMP-N-trimethyl-2-aminoethylphosphonate (R02590, EC 2.7.7.15). Catalysed by choline-phosphate cytidylyltransferase: GVI51_B03949 (2886533).
CMP-N-trimethyl-2-aminoethylphosphonate => Diacylglyceryl-N-trimethyl-2-aminoethylphosphonate. CMP-N-trimethyl-2-aminoethylphosphonate + 1,2-Diacyl-sn-glycerol <=> CMP + Diacylglyceryl-N-trimethyl-2-aminoethylphosphonate (R04922, EC 2.7.8.2). Catalysed by diacylglycerol cholinephosphotransferase: GVI51_K09405 (2890238).

Name of this pathway: Phosphonate and phosphinate metabolism - Nakaseomyces glabratus
KEGG pathway cgr00440
Class: Metabolism > Metabolism of other amino acids
